Salmonella infection - Varanus komodoensis (Komodo dragon)
KEGG pathway vko05132
Organism: Varanus komodoensis (Komodo dragon) (Eukaryotes > Animals > Reptiles > Squamata)
The steps and any description are KEGG's general ones. This genome's genes are matched to them by orthology.
Class: Human Diseases > Infectious disease: bacterial

Salmonella infection usually presents as a self-limiting gastroenteritis or the more severe typhoid fever and bacteremia. The common disease-causing Salmonella species in human is a single species, Salmonella enterica, which has numerous serovars. Following intestinal colonization Salmonella inject effector proteins into the host cells using a type III secretion system (T3SS), T3SS1. Then a small group of effector proteins induce rearrangement of the actin cytoskeleton resulting in membrane ruffles and rapid internalization of the bacteria.The T3SS2 is responsible for translocating effector proteins that direct Salmonella-containing vacuole (SCV) maturation. The majority of the bacteria are known to survive and replicate in SCV.

## Interactions and regulation (reference wiring, genes placed by orthology)
* RAB5A/RAB5B/RAB5C binds PIK3C3.
* RAB7A/RAB7B/123029978 [RAB7A] binds RILP.
* RILP binds the complex of DYNC1H1 group (DYNC1H1, DYNC2H1, DYNC1I2, DYNC1I1, DYNC1LI1, DYNC1LI2, DYNC2LI1, DYNLL2, DYNLL1, DYNLRB2, DYNLRB1, DYNLT1, DYNLT3) + DCTN1 group (DCTN1, DCTN2, DCTN3, DCTN4, DCTN5, DCTN6, ACTR1B, ACTR1A, ACTR10).
* The complex of DYNC1H1 group + DCTN1 group binds the complex of TUBA8 group (TUBA8, 123022780 [TUBA], 123022894 [TUBA], 123024764 [TUBA], 123027453 [TUBA], 123027454 [TUBA], 123031992 [TUBA], 123033154 [TUBA], 123033156 [TUBA], 123036125 [TUBA]) + TUBB group (TUBB, TUBB2A, TUBB6, TUBB4B, TUBB4A, TUBB1, 123020614 [TUBB]).
* RAB7A/RAB7B/123029978 [RAB7A] binds FYCO1/RUFY4.
* FYCO1/RUFY4 binds KIF5B group (KIF5B, KIF5C, KIF5A, KLC4, KLC3, KLC1, KLC2).
* KIF5B group binds the complex of TUBA8 group + TUBB group.
* ARL8A/ARL8B binds PLEKHM2.
* PLEKHM2 activates KIF5B group.
* The complex of EXOC7 + EXOC2 + EXOC5 binds EXOC4.
* PLEKHM2 inhibits RAB9A/RAB9B.
* RAB9A/RAB9B indirectly activates M6PR.
* RAB9A/RAB9B binds GCC2.
* GCC2 binds STX10.
* PFN4/PFN2/PFN3 indirectly activates ACTB/ACTG1/123033814 [ACTB_G1].
* FLNA indirectly activates ACTB/ACTG1/123033814 [ACTB_G1].
* The complex of ANXA2 + S100A10 binds AHNAK2.
* AHNAK2 binds ACTB/ACTG1/123033814 [ACTB_G1].
* RALA activates the complex of EXOC2 + EXOC4 + EXOC5.
* ARHGEF26 activates RHOG/123034961 [RHOG].
* RHOG/123034961 [RHOG] activates ELMO1/ELMO2.
* CDC42 indirectly activates NOD1 and PAK1/PAK3.
* PAK1/PAK3 activates MYO6 and RAF1 by phosphorylation.
* MYO6 indirectly activates PIK3CB group (PIK3CB, PIK3CA, PIK3CD, PIK3CG, PIK3C2A, PIK3C2B, 123016619 [PIK3CA_B_D]).
* PIK3CB group is linked to CYTH1 group (CYTH1, CYTH3, CYTH4, CYTH2) via Phosphatidylinositol-3,4,5-trisphosphate.
* PIK3CB group is linked to SNX9/SNX33/SNX18 via 1-Phosphatidyl-1D-myo-inositol 3,4-bisphosphate.
* SNX9/SNX33/SNX18 indirectly activates WASL and 123017754 [DNM2].
* CYTH1 group activates ARF6/123025902 [ARF6].
* ARF6/123025902 [ARF6] activates ARF1.
* ARF1 activates the complex of WASF3/123022049 [WASF3] + ABI1 + BRK1 + NCKAP1L/NCKAP1 + CYFIP1/CYFIP2.
* The complex of WASF3/123022049 [WASF3] + ABI1 + BRK1 + NCKAP1L/NCKAP1 + CYFIP1/CYFIP2 activates ACTR2 group (ACTR2, ACTR3B, ACTR3, ARPC5, ARPC5L, ARPC4, ARPC3, ARPC1A, ARPC1B, ARPC2, 123032620 [ACTR2]).
* ACTR2 group activates ACTB/ACTG1/123033814 [ACTB_G1].
* RAF1 activates MAP2K1/MAP2K2 by phosphorylation.
* MAP2K1/MAP2K2 activates MAPK1/MAPK3 by phosphorylation.
* MAPK1/MAPK3 activates FOS/JUN.
* FOS/JUN induces expression of TNF, 123016817 [IL1B], IL6 and 123031893 [IL8].
* NOD1 activates RIPK2/123025465 [RIPK2].
* RIPK2/123025465 [RIPK2] indirectly activates the complex of NFKB1 + RELA.
* The complex of NFKB1 + RELA induces expression of TNF, 123016817 [IL1B], IL6 and 123031893 [IL8].
* RHOA/123024042 [RHOA] activates ROCK2.
* RHOA/123024042 [RHOA] indirectly activates NOD1.
* ROCK2 activates FHOD1 and MYL2 group (MYL2, MYL5, MYL7, MYL9, MYL10, MYL12B, MYL11) by phosphorylation.
* RAC1 indirectly activates NOD1 and PAK1/PAK3.
* RAC1 activates the complex of WASF3/123022049 [WASF3] + ABI1 + BRK1 + NCKAP1L/NCKAP1 + CYFIP1/CYFIP2.
* HSP90AA1/HSP90AB1/HSP90B1 activates RIPK2/123025465 [RIPK2].
* CSE1L activates KPNA1/KPNA3/KPNA4.
* KPNA1/KPNA3/KPNA4 activates the complex of NFKB1 + RELA.
* PKN1 indirectly inhibits the complex of NFKB1 + RELA.
* The complex of LY96 + TLR4 activates the complex of MYD88 + TIRAP/123036562 [TIRAP].
* The complex of MYD88 + TIRAP/123036562 [TIRAP] activates IRAK1/IRAK4.
* IRAK1/IRAK4 activates TRAF6.
* TRAF6 activates the complex of MAP3K7 + TAB1/TAB2/TAB3.
* The complex of MAP3K7 + TAB1/TAB2/TAB3 activates the complex of IKBKB + CHUK + IKBKG, MAP2K3/123020202 [MAP2K6]/123030154 [MAP2K6] and MAP2K4/MAP2K7 by phosphorylation.
* The complex of IKBKB + CHUK + IKBKG phosphorylates NFKBIA and RPS3.
* NFKBIA dissociates from the complex of NFKB1 + RELA.
* RPS3 activates the complex of NFKB1 + RELA.
* MAP2K4/MAP2K7 activates MAPK10/MAPK8/MAPK9 by phosphorylation.
* MAPK10/MAPK8/MAPK9 activates FOS/JUN by phosphorylation.
* MAP2K3/123020202 [MAP2K6]/123030154 [MAP2K6] activates MAPK1/MAPK3 and MAPK11/MAPK12/123024287 [P38] by phosphorylation.
* MAPK11/MAPK12/123024287 [P38] activates FOS/JUN.
* The complex of TLR2/123032987 [TLR2] + 123016903 [TLR6] activates the complex of MYD88 + TIRAP/123036562 [TIRAP].
* The complex of MYD88 + TIRAP/123036562 [TIRAP] activates IRAK1/IRAK4.
* The complex of SKP1 + FBXO22 activates NFKBIA by ubiquitination.
* TLR5 activates MYD88.
* MYD88 activates IRAK1/IRAK4.
* HRAS activates RAF1.
* CTNNB1 activates TCF7 group (TCF7, TCF7L1, TCF7L2, LEF1).
* TCF7 group induces expression of MYC.
* TNF activates 123033212 [TNFRSF1A].
* 123033212 [TNFRSF1A] activates the complex of TRADD + TRAF2/123018020 [TRAF2] + RIPK1 + 123029249 [BIRC2_3].
* The complex of TRADD + TRAF2/123018020 [TRAF2] + RIPK1 + 123029249 [BIRC2_3] activates the complex of MAP3K7 + TAB1/TAB2/TAB3 and FADD.
* GAPDH activates the complex of TRADD + TRAF2/123018020 [TRAF2] + RIPK1 + 123029249 [BIRC2_3].
* RHOB/RHOH indirectly activates AKT3/AKT2/AKT1.
* AKT3/AKT2/AKT1 indirectly inhibits CASP3.
* TRAF6 indirectly inhibits BCL2.
* TRAF6 indirectly activates BAK1/123032047 [BAX]/123032277 [BAX].
* BAK1/123032047 [BAX]/123032277 [BAX] indirectly activates 123021885 [CYC]/123033878 [CYC].
* TNFSF10 activates 123026999 [TNFRSF10A_B].
* 123026999 [TNFRSF10A_B] activates FADD.
* NAIP activates NLRC4.
* NLRC4 activates the complex of PYCARD + 123036743 [CASP1].
* The complex of PYCARD + 123036743 [CASP1] indirectly activates 123036743 [CASP1].
* 123036743 [CASP1] activates 123031791 [GSDMD], 123036884 [IL18] and 123016817 [IL1B].
* AKT3/AKT2/AKT1 indirectly inhibits the complex of PYCARD + 123036743 [CASP1].
* RAC1 indirectly activates 123036743 [CASP1].
* 123036743 [CASP1] indirectly activates 123036743 [CASP1].

## Genes
* PODXL (123022697): podocalyxin isoform X1 [K06817]
* PTPRC (123024508): receptor-type tyrosine-protein phosphatase C isoform X1 [K06478; EC 3.1.3.48]
* RAB5A (123033046): ras-related protein Rab-5A [K07887]
* RAB5B (123033088): ras-related protein Rab-5B [K07888]
* RAB5C (123030672): ras-related protein Rab-5C [K07889]
* PIK3C3 (123024002): phosphatidylinositol 3-kinase catalytic subunit type 3 isoform X1 [K00914; EC 2.7.1.137]
* 123029978: ras-related protein Rab-7a-like [K07897; EC 3.6.5.2]
* RAB7A (123034341): ras-related protein Rab-7a [K07897; EC 3.6.5.2]
* RAB7B (123031334): ras-related protein Rab-7b isoform X1 [K07898]
* PLEKHM1 (123017371): pleckstrin homology domain-containing family M member 1 isoform X1 [K23282]
* VPS11 (123036865): vacuolar protein sorting-associated protein 11 homolog isoform X1 [K20179]
* VPS16 (123022790): vacuolar protein sorting-associated protein 16 homolog isoform X1 [K20180]
* VPS18 (123026646): vacuolar protein sorting-associated protein 18 homolog [K20181]
* VPS33A (123028644): vacuolar protein sorting-associated protein 33A [K20182]
* VPS39 (123026803): vam6/Vps39-like protein isoform X1 [K20183]
* VPS41 (123035767): vacuolar protein sorting-associated protein 41 homolog isoform X1 [K20184]
* RILP (123023698): rab-interacting lysosomal protein [K13883]
* DYNC1H1 (123026393): cytoplasmic dynein 1 heavy chain 1 [K10413]
* DYNC2H1 (123029391): cytoplasmic dynein 2 heavy chain 1 isoform X1 [K10414]
* DYNC1I2 (123017206): cytoplasmic dynein 1 intermediate chain 2 isoform X1 [K10415]
* DYNC1I1 (123022769): cytoplasmic dynein 1 intermediate chain 1 isoform X1 [K10415]
* DYNC1LI1 (123016751): cytoplasmic dynein 1 light intermediate chain 1 [K10416]
* DYNC1LI2 (123018047): cytoplasmic dynein 1 light intermediate chain 2 [K10416]
* DYNC2LI1 (123022869): cytoplasmic dynein 2 light intermediate chain 1 [K10417]
* DYNLL2 (123023489): dynein light chain 2, cytoplasmic [K10418]
* DYNLL1 (123030374): dynein light chain 1, cytoplasmic [K10418]
* DYNLRB2 (123025510): dynein light chain roadblock-type 2 [K10419]
* DYNLRB1 (123031995): dynein light chain roadblock-type 1 isoform X1 [K10419]
* DYNLT1 (123019225): dynein light chain Tctex-type 1 [K10420]
* DYNLT3 (123029227): dynein light chain Tctex-type 3 isoform X1 [K10420]
* DCTN1 (123023113): dynactin subunit 1 isoform X1 [K04648]
* DCTN2 (123029892): dynactin subunit 2 isoform X1 [K10424]
* DCTN3 (123030253): dynactin subunit 3 [K10425]
* DCTN4 (123035830): dynactin subunit 4 [K10426]
* DCTN5 (123034879): dynactin subunit 5 isoform X1 [K10427]
* DCTN6 (123017528): dynactin subunit 6 [K10428]
* ACTR1B (123027075): beta-centractin isoform X1 [K16575]
* ACTR1A (123027117): alpha-centractin isoform X1 [K16575]
* ACTR10 (123026776): actin-related protein 10 [K16576]
* 123022780: tubulin alpha-3 chain-like [K07374]
* 123022894: tubulin alpha-3 chain [K07374]
* 123024764: tubulin alpha-3 chain [K07374]
* 123027453: tubulin alpha-4A chain [K07374]
* 123027454: tubulin alpha-1D chain [K07374]
* 123031992: tubulin alpha-8 chain isoform X1 [K07374]
* 123033154: tubulin alpha-1B chain [K07374]
* 123033156: tubulin alpha-1A chain [K07374]
* 123036125: tubulin alpha-4 chain-like [K07374]
* TUBA8 (123036313): tubulin alpha-8 chain [K07374]
* TUBB (123017929): tubulin beta chain [K07375]
* 123020614: tubulin beta-2 chain [K07375]
* TUBB2A (123020634): tubulin beta-2A chain [K07375]
* TUBB6 (123021547): tubulin beta-6 chain isoform X1 [K07375]
* TUBB4B (123028232): tubulin beta-4B chain [K07375]
* TUBB4A (123030075): tubulin beta-4A chain [K07375]
* TUBB1 (123036414): tubulin beta-1 chain [K07375]
* FYCO1 (123017650): FYVE and coiled-coil domain-containing protein 1 [K21954]
* RUFY4 (123027562): RUN and FYVE domain-containing protein 4 [K21954]
* ARL8A (123031963): ADP-ribosylation factor-like protein 8A [K07955]
* ARL8B (123034467): ADP-ribosylation factor-like protein 8B [K07955]
* PLEKHM2 (123018824): pleckstrin homology domain-containing family M member 2 isoform X1 [K15348]
* KIF5B (123020687): kinesin-1 heavy chain isoform X1 [K10396; EC 5.6.1.3]
* KIF5C (123027488): kinesin heavy chain [K10396; EC 5.6.1.3]
* KIF5A (123029826): kinesin heavy chain [K10396; EC 5.6.1.3]
* KLC4 (123022975): kinesin light chain 4 isoform X1 [K10407]
* KLC3 (123026159): kinesin light chain 3 [K10407]
* KLC1 (123026559): kinesin light chain 1 isoform X1 [K10407]
* KLC2 (123032643): kinesin light chain 2 isoform X1 [K10407]
* ACBD3 (123026333): Golgi resident protein GCP60 [K23935]
* 123024042: transforming protein RhoA-like [K04513]
* RHOA (123034124): transforming protein RhoA [K04513]
* M6PR (123017760): cation-dependent mannose-6-phosphate receptor [K10089]
* RAB9A (123023771): ras-related protein Rab-9A [K07899]
* RAB9B (123034911): ras-related protein Rab-9B [K07900]
* GCC2 (123023017): GRIP and coiled-coil domain-containing protein 2 isoform X1 [K20282]
* STX10 (123035591): syntaxin-10 [K23937]
* PFN4 (123023483): profilin-4 [K05759]
* PFN2 (123024852): profilin-2 isoform X1 [K05759]
* PFN3 (123033236): profilin-3 [K05759]
* FLNA (123030057): filamin-A isoform X1 [K04437]
* EXOC7 (123035451): exocyst complex component 7 isoform X1 [K07195]
* EXOC5 (123026458): exocyst complex component 5 [K19984]
* EXOC4 (123022742): exocyst complex component 4 isoform X1 [K06111]
* EXOC2 (123020603): exocyst complex component 2 isoform X1 [K17637]
* RALA (123035735): ras-related protein Ral-A isoform X1 [K07834]
* ACTB (123024932): actin, cytoplasmic 1 [K05692]
* 123033814: actin, clone 302-like [K05692]
* ACTG1 (123036901): actin, cytoplasmic 2 [K05692]
* S100A10 (123032985): protein S100-A10 [K17274]
* ANXA2 (123027737): annexin A2 isoform X1 [K17092]
* AHNAK2 (123026730): protein AHNAK2 [K23934]
* RHOJ (123026513): rho-related GTP-binding protein RhoJ [K07864]
* ARHGEF26 (123024683): rho guanine nucleotide exchange factor 26 isoform X1 [K13744]
* RHOG (123017303): rho-related GTP-binding protein RhoG [K07863]
* 123034961: rho-related GTP-binding protein RhoG-like [K07863]
* ELMO1 (123035834): engulfment and cell motility protein 1 isoform X1 [K12366]
* ELMO2 (123018851): engulfment and cell motility protein 2 isoform X1 [K18985]
* ROCK2 (123017013): rho-associated protein kinase 2 isoform X1 [K17388; EC 2.7.11.39]
* MYL2 (123028625): myosin regulatory light chain 2, ventricular/cardiac muscle isoform [K10351]
* MYL5 (123030174): myosin light chain 5 [K12753]
* MYL7 (123027005): myosin regulatory light chain 2, atrial isoform [K12754]
* MYL9 (123031968): myosin regulatory light polypeptide 9 [K12755]
* MYL10 (123023463): myosin regulatory light chain 10 [K12756]
* MYL12B (123020335): myosin regulatory light chain 12B [K12757]
* MYL11 (123032173): myosin regulatory light chain 2, skeletal muscle isoform [K12758]
* FHOD1 (123025484): FH1/FH2 domain-containing protein 1 isoform X1 [K23938]
* CDC42 (123030987): cell division control protein 42 homolog isoform X1 [K04393]
* RAC1 (123024904): ras-related C3 botulinum toxin substrate 1 isoform X1 [K04392]
* NCKAP1L (123029846): nck-associated protein 1-like [K05750]
* NCKAP1 (123030839): nck-associated protein 1 isoform X1 [K05750]
* CYFIP1 (123024922): cytoplasmic FMR1-interacting protein 1 isoform X1 [K05749]
* CYFIP2 (123033980): cytoplasmic FMR1-interacting protein 2 [K05749]
* ABI1 (123020697): abl interactor 1 isoform X1 [K23649]
* BRK1 (123034290): protein BRICK1 [K05752]
* 123022049: wiskott-Aldrich syndrome protein family member 3-like [K06083]
* WASF3 (123029410): wiskott-Aldrich syndrome protein family member 3 isoform X1 [K06083]
* 123032620: actin-related protein 2-B-like [K17260]
* ACTR2 (123035700): actin-related protein 2 [K17260]
* ACTR3B (123020929): actin-related protein 3B isoform X1 [K18584]
* ACTR3 (123027358): actin-related protein 3 [K18584]
* ARPC1A (123025092): actin-related protein 2/3 complex subunit 1A [K05757]
* ARPC1B (123025175): actin-related protein 2/3 complex subunit 1B [K05757]
* ARPC2 (123027366): actin-related protein 2/3 complex subunit 2 [K05758]
* ARPC3 (123028699): actin-related protein 2/3 complex subunit 3 [K05756]
* ARPC4 (123034498): actin-related protein 2/3 complex subunit 4 [K05755]
* ARPC5 (123027897): actin-related protein 2/3 complex subunit 5 [K05754]
* ARPC5L (123035225): actin-related protein 2/3 complex subunit 5-like protein isoform X1 [K05754]
* PAK1 (123033528): serine/threonine-protein kinase PAK 1 [K04409; EC 2.7.11.1]
* PAK3 (123021994): serine/threonine-protein kinase PAK 3 [K05733; EC 2.7.11.1]
* MYO6 (123019100): unconventional myosin-VI isoform X1 [K10358]
* 123016619: phosphatidylinositol 4,5-bisphosphate 3-kinase catalytic subunit alpha isoform-like [K00922; EC 2.7.1.153]
* PIK3CB (123024863): phosphatidylinositol 4,5-bisphosphate 3-kinase catalytic subunit beta isoform isoform X1 [K00922; EC 2.7.1.153]
* PIK3CA (123025684): phosphatidylinositol 4,5-bisphosphate 3-kinase catalytic subunit alpha isoform [K00922; EC 2.7.1.153]
* PIK3CD (123031035): phosphatidylinositol 4,5-bisphosphate 3-kinase catalytic subunit delta isoform [K00922; EC 2.7.1.153]
* PIK3CG (123020012): phosphatidylinositol 4,5-bisphosphate 3-kinase catalytic subunit gamma isoform [K21289; EC 2.7.1.153]
* PIK3C2A (123021237): phosphatidylinositol 4-phosphate 3-kinase C2 domain-containing subunit alpha isoform X1 [K00923; EC 2.7.1.154]
* PIK3C2B (123031113): phosphatidylinositol 4-phosphate 3-kinase C2 domain-containing subunit beta isoform X1 [K00923; EC 2.7.1.154]
* CYTH1 (123018096): cytohesin-1 isoform X1 [K18441]
* CYTH3 (123025243): cytohesin-3 isoform X1 [K18441]
* CYTH4 (123028923): cytohesin-4 [K18441]
* CYTH2 (123032186): cytohesin-2 [K18441]
* 123025902: ADP-ribosylation factor 6-like [K07941]
* ARF6 (123026759): ADP-ribosylation factor 6 [K07941]
* ARF1 (123020742): ADP-ribosylation factor 1 [K07937]
* SNX9 (123019273): sorting nexin-9 isoform X1 [K17923]
* SNX33 (123027755): sorting nexin-33 [K17923]
* SNX18 (123031397): sorting nexin-18 [K17923]
* WASL (123019887): neural Wiskott-Aldrich syndrome protein isoform X1 [K23612]
* 123017754: dynamin-2 isoform X1 [K23484; EC 3.6.5.5]
* 123016903: toll-like receptor 6 [K10169]
* TLR2 (123023851): toll-like receptor 2 [K10159]
* 123032987: toll-like receptor 2 [K10159]
* TIRAP (123027070): toll/interleukin-1 receptor domain-containing adapter protein [K05403]
* 123036562: uncharacterized protein LOC123036562 [K05403]
* MYD88 (123020809): myeloid differentiation primary response protein MyD88 [K04729]
* TLR4 (123028389): toll-like receptor 4 [K10160]
* LY96 (123020388): lymphocyte antigen 96 [K05400]
* TLR5 (123024573): toll-like receptor 5 [K10168]
* IRAK1 (123029999): interleukin-1 receptor-associated kinase 1 isoform X1 [K04730; EC 2.7.11.1]
* IRAK4 (123019899): interleukin-1 receptor-associated kinase 4 isoform X1 [K04733; EC 2.7.11.1]
* TRAF6 (123026693): TNF receptor-associated factor 6 isoform X1 [K03175; EC 2.3.2.27]
* MAP3K7 (123022147): mitogen-activated protein kinase kinase kinase 7 isoform X1 [K04427; EC 2.7.11.25]
* TAB1 (123035987): TGF-beta-activated kinase 1 and MAP3K7-binding protein 1 [K04403]
* TAB2 (123019868): TGF-beta-activated kinase 1 and MAP3K7-binding protein 2 isoform X1 [K04404]
* TAB3 (123029167): TGF-beta-activated kinase 1 and MAP3K7-binding protein 3 isoform X1 [K12793]
* IKBKG (123030004): NF-kappa-B essential modulator [K07210]
* CHUK (123018301): inhibitor of nuclear factor kappa-B kinase subunit alpha [K04467; EC 2.7.11.10]
* IKBKB (123027007): inhibitor of nuclear factor kappa-B kinase subunit beta isoform X1 [K07209; EC 2.7.11.10]
* NFKBIA (123026853): NF-kappa-B inhibitor alpha [K04734]
* NFKB1 (123022802): nuclear factor NF-kappa-B p105 subunit isoform X1 [K02580]
* RELA (123032554): transcription factor p65 isoform X1 [K04735]
* NOD1 (123016567): nucleotide-binding oligomerization domain-containing protein 1 isoform X1 [K08727]
* HSP90AA1 (123026614): heat shock protein HSP 90-alpha [K04079]
* HSP90AB1 (123030687): heat shock protein HSP 90-beta [K04079]
* HSP90B1 (123028875): endoplasmin [K09487]
* RIPK2 (123020585): receptor-interacting serine/threonine-protein kinase 2 isoform X1 [K08846; EC 2.7.11.1]
* 123025465: receptor-interacting serine/threonine-protein kinase 2-like [K08846; EC 2.7.11.1]
* CSE1L (123028469): exportin-2 [K18423]
* KPNA1 (123033259): importin subunit alpha-5 [K23940]
* KPNA3 (123017737): importin subunit alpha-4 [K23583]
* KPNA4 (123025552): importin subunit alpha-3 isoform X1 [K23583]
* RPS3 (123033561): 40S ribosomal protein S3 [K02985]
* HRAS (123021252): GTPase HRas isoform X1 [K02833]
* RAF1 (123034069): RAF proto-oncogene serine/threonine-protein kinase [K04366; EC 2.7.11.1]
* MAP2K1 (123030795): dual specificity mitogen-activated protein kinase kinase 1 [K04368; EC 2.7.12.2]
* MAP2K2 (123017589): dual specificity mitogen-activated protein kinase kinase 2 isoform X1 [K04369; EC 2.7.12.2]
* MAPK1 (123028606): mitogen-activated protein kinase 1 [K04371; EC 2.7.11.24]
* MAPK3 (123032171): mitogen-activated protein kinase 3 [K04371; EC 2.7.11.24]
* MAP2K3 (123024965): dual specificity mitogen-activated protein kinase kinase 3 isoform X1 [K04432; EC 2.7.12.2]
* 123020202: dual specificity mitogen-activated protein kinase kinase 6 [K04433; EC 2.7.12.2]
* 123030154: dual specificity mitogen-activated protein kinase kinase 6-like [K04433; EC 2.7.12.2]
* MAPK11 (123020010): mitogen-activated protein kinase 11 [K04441; EC 2.7.11.24]
* MAPK12 (123020058): mitogen-activated protein kinase 12 isoform X1 [K04441; EC 2.7.11.24]
* 123024287: mitogen-activated protein kinase HOG1-like [K04441; EC 2.7.11.24]
* MAP2K4 (123035486): dual specificity mitogen-activated protein kinase kinase 4 isoform X1 [K04430; EC 2.7.12.2]
* MAP2K7 (123035442): dual specificity mitogen-activated protein kinase kinase 7 isoform X1 [K04431; EC 2.7.12.2]
* MAPK10 (123022757): mitogen-activated protein kinase 10 isoform X1 [K04440; EC 2.7.11.24]
* MAPK8 (123032363): mitogen-activated protein kinase 8 isoform X1 [K04440; EC 2.7.11.24]
* MAPK9 (123035762): mitogen-activated protein kinase 9 isoform X1 [K04440; EC 2.7.11.24]
* FOS (123026796): proto-oncogene c-Fos [K04379]
* JUN (123023503): transcription factor AP-1 [K04448]
* TNF (123018023): tumor necrosis factor [K03156]
* 123016817: interleukin-1 beta-like isoform X1 [K04519]
* IL6 (123033826): LOW QUALITY PROTEIN: interleukin-6 [K05405]
* 123031893: interleukin-8-like [K10030]
* CTNNB1 (123036883): catenin beta-1 isoform X1 [K02105]
* TCF7 (123035726): transcription factor 7 isoform X1 [K02620]
* TCF7L1 (123027052): transcription factor 7-like 1 [K04490]
* TCF7L2 (123027730): transcription factor 7-like 2 isoform X1 [K04491]
* LEF1 (123023106): lymphoid enhancer-binding factor 1 isoform X1 [K04492]
* MYC (123033703): myc proto-oncogene protein isoform X1 [K04377]
* PKN1 (123035443): serine/threonine-protein kinase N1 isoform X1 [K06071; EC 2.7.11.13]
* FBXO22 (123033793): F-box only protein 22 isoform X1 [K10302]
* SKP1 (123035727): S-phase kinase-associated protein 1 [K03094]
* 123033212: tumor necrosis factor receptor superfamily member 1A-like [K03158]
* 123018020: TNF receptor-associated factor 2-like [K03173; EC 2.3.2.27]
* TRAF2 (123028318): TNF receptor-associated factor 2 isoform X1 [K03173; EC 2.3.2.27]
* TRADD (123025496): tumor necrosis factor receptor type 1-associated DEATH domain protein isoform X1 [K03171]
* 123029249: putative inhibitor of apoptosis [K16060]
* RIPK1 (123020633): receptor-interacting serine/threonine-protein kinase 1 isoform X1 [K02861; EC 2.7.11.1]
* GAPDH (123033230): glyceraldehyde-3-phosphate dehydrogenase [K00134; EC 1.2.1.12]
* TNFSF10 (123025632): tumor necrosis factor ligand superfamily member 10 isoform X1 [K04721]
* 123026999: tumor necrosis factor receptor superfamily member 10A-like [K04722]
* FADD (123026823): FAS-associated death domain protein [K02373]
* 123032047: apoptosis regulator BAX-like [K02159]
* 123032277: apoptosis regulator BAX-like [K02159]
* BAK1 (123030365): bcl-2 homologous antagonist/killer [K14021]
* 123021885: cytochrome c iso-1/iso-2 [K08738]
* 123033878: cytochrome c [K08738]
* BCL2 (123021682): apoptosis regulator Bcl-2 [K02161]
* CASP3 (123033290): caspase-3 [K02187; EC 3.4.22.56]
* 123027053: caspase-3-like [K04397; EC 3.4.22.60]
* CASP7 (123027901): caspase-7 isoform X1 [K04397; EC 3.4.22.60]
* RHOB (123030888): rho-related GTP-binding protein RhoB [K07856]
* RHOH (123017200): rho-related GTP-binding protein RhoH [K07873]
* AKT3 (123017919): RAC-gamma serine/threonine-protein kinase isoform X1 [K04456; EC 2.7.11.1]
* AKT2 (123021030): RAC-beta serine/threonine-protein kinase isoform X1 [K04456; EC 2.7.11.1]
* AKT1 (123026376): RAC-alpha serine/threonine-protein kinase [K04456; EC 2.7.11.1]
* MLKL (123025516): mixed lineage kinase domain-like protein [K08849; EC 2.7.11.1]
* 123022268: thioredoxin-like [K03671]
* 123022425: thioredoxin-like [K03671]
* TXN2 (123028914): thioredoxin, mitochondrial [K03671]
* NAIP (123031443): baculoviral IAP repeat-containing protein 1 [K12807]
* NLRC4 (123035409): NLR family CARD domain-containing protein 4 [K12805]
* PYCARD (123032134): apoptosis-associated speck-like protein containing a CARD [K12799]
* 123036743: caspase-1-like [K01370; EC 3.4.22.36]
* 123036884: interleukin-18-like isoform X1 [K05482]
* 123031791: LOW QUALITY PROTEIN: gasdermin-D-like [K20917]
